Organism: Acidiluteibacter ferrifornacis. Proteins placed by automatic annotation (unreviewed entries).

Other members. Genes: GQN54_10590 (A0A6N9NQ89)

Pathway: UDP-alpha-D-xylose biosynthesis (nucleotide-sugar biosynthesis) in Acidiluteibacter ferrifornacis.
